One subsystem of EMBL GEMs Afipia clevelandensis ATCC 49720, a genome-scale metabolic model of Afipia clevelandensis ATCC 49720: 3 reactions and 4 genes.
The model file names no subsystems; reactions are grouped by the subsystem or pathway that their identifiers have in BiGG, VMH, KEGG or MetaCyc, so a group may be only a fragment of its pathway.

1. Pyruvate carboxylase, EC 6.4.1.1
   ATP + Bicarbonate + Pyruvate -> ADP + H+ + Oxaloacetate + Phosphate  (cytosol)
   Genes: WP_002711240.1

2. Pyruvate dehydrogenase (dihydrolipoamide dehydrogenase) reversible, EC 1.8.1.4
   NAD+ + Dihydrolipoamide -> H+ + NADH + Lipoamide  (cytosol)
   Genes: WP_002711657.1 or WP_002713780.1

3. Oxoglutarate dehydrogenase (lipoamide), EC 1.2.4.2
   2-Oxoglutarate + H+ + Lipoamide <-> CO2 + S Succinyldihydrolipoamide  (cytosol)
   Genes: WP_002713783.1

Genes: WP_002713783.1, WP_002711240.1, WP_002711657.1, WP_002713780.1

Subsystem: TCA cycle